Organism: Syntrophaceticus schinkii. Proteins placed by automatic annotation (unreviewed entries).

Sub-pathway: acetate and pyruvate from L-glutamate
Step 1 of 4: methylaspartate mutase (EC 5.4.99.1). Genes: glmE (SSCH_1160010, A0A0B7MHD6), mamA (SSCH_1160008, A0A0B7MHZ8)
  (2S,3S)-3-methyl-L-aspartate = L-glutamate [RHEA:12857]
Step 2 of 4: methylaspartate ammonia-lyase (EC 4.3.1.2). Genes: SSCH_1160011 (A0A0B7MAU0)
  (2S,3S)-3-methyl-L-aspartate = mesaconate + NH4(+) [RHEA:12829]

Pathway: L-glutamate degradation via mesaconate pathway (amino-acid degradation) in Syntrophaceticus schinkii.
